# Glycine, serine and threonine metabolism - Dipodomys merriami (Merriam's kangaroo rat)
KEGG pathway dmer00260
Organism: Dipodomys merriami (Merriam's kangaroo rat) (Eukaryotes > Animals > Mammals > Rodents)
Projected from a reference pathway through KEGG orthologs, so not all of it need apply to this organism.
Only part of this genome's gene assignments is listed here.
Class: Metabolism > Amino acid metabolism

[Serine biosynthesis, glycerate-3P => serine (module M00020, complete in this genome)]
Step 1: 3-Phospho-D-glycerate <=> 3-Phosphonooxypyruvate. 3-Phospho-D-glycerate + NAD+ <=> 3-Phosphonooxypyruvate + NADH + H+ (R01513, EC 1.1.1.95). Catalysed by D-3-phosphoglycerate dehydrogenase / 2-oxoglutarate reductase: Phgdh (138817138).
Step 2: 3-Phosphonooxypyruvate <=> O-Phospho-L-serine. O-Phospho-L-serine + 2-Oxoglutarate <=> 3-Phosphonooxypyruvate + L-Glutamate (R04173, EC 2.6.1.52). Catalysed by phosphoserine aminotransferase: Psat1 (138837022), 138841490.
Step 3: O-Phospho-L-serine => L-Serine. O-Phospho-L-serine + H2O <=> L-Serine + Orthophosphate (R00582, EC 3.1.3.3). Catalysed by phosphoserine phosphatase: Psph (138836929).

[Betaine metabolism, animals, betaine => glycine (module M00974, complete in this genome)]
Step 1: Betaine => N,N-Dimethylglycine. Betaine + L-Homocysteine <=> N,N-Dimethylglycine + L-Methionine (R02821, EC 2.1.1.5). Catalysed by betaine-homocysteine S-methyltransferase: 138832935.
Step 2: N,N-Dimethylglycine => Sarcosine. N,N-Dimethylglycine + Tetrahydrofolate + Electron-transferring flavoprotein <=> Sarcosine + 5,10-Methylenetetrahydrofolate + Reduced electron-transferring flavoprotein (R01565, EC 1.5.8.4). Catalysed by dimethylglycine dehydrogenase: Dmgdh (138832936), 138837134.
Step 3: Sarcosine => Glycine. Sarcosine + Tetrahydrofolate + Electron-transferring flavoprotein <=> Glycine + 5,10-Methylenetetrahydrofolate + Reduced electron-transferring flavoprotein (R00611, EC 1.5.8.3). Catalysed by sarcosine dehydrogenase: Sardh (138822277).

[Cysteine biosynthesis, homocysteine + serine => cysteine (module M00338, complete in this genome)]
Step 1: L-Serine + L-Homocysteine => L-Cystathionine. L-Serine + L-Homocysteine <=> L-Cystathionine + H2O (R01290, EC 4.2.1.22). Catalysed by cystathionine beta-synthase: Cbs (138832591).
Step 2: L-Cystathionine <=> L-Cysteine. L-Cystathionine + H2O <=> L-Cysteine + Ammonia + 2-Oxobutanoate (R01001, EC 4.4.1.1). Catalysed by cystathionine gamma-lyase: Cth (138816847).

[Creatine pathway (module M00047, complete in this genome)]
Step 1: L-Arginine => Guanidinoacetate. L-Arginine + Glycine <=> L-Ornithine + Guanidinoacetate (R00565, EC 2.1.4.1). Catalysed by glycine amidinotransferase: 138804888, Gatm (138830185).
Step 2: Guanidinoacetate => Creatine. S-Adenosyl-L-methionine + Guanidinoacetate <=> S-Adenosyl-L-homocysteine + Creatine (R01883, EC 2.1.1.2). Catalysed by guanidinoacetate N-methyltransferase: Gamt (138817834).
Step 3: Creatine => Phosphocreatine. ATP + Creatine <=> ADP + Phosphocreatine (R01881, EC 2.7.3.2). Catalysed by creatine kinase: 138816280; creatine kinase M-type: 138812916.
Step 4: Phosphocreatine => Creatinine. Phosphocreatine <=> Creatinine + Orthophosphate (R07420). Non-enzymatic.

[Glycine cleavage system (module M00621, partly present)]
Step 1: Glycine + Lipoylprotein <=> [Protein]-S8-aminomethyldihydrolipoyllysine + CO2 (R03425, EC 1.4.4.2). Catalysed by glycine cleavage system P protein (glycine dehydrogenase): Gldc (138834656).
Step 2: [Protein]-S8-aminomethyldihydrolipoyllysine + Tetrahydrofolate => Dihydrolipoylprotein + 5,10-Methylenetetrahydrofolate + Ammonia. Reaction R04125.
Step 3: Dihydrolipoylprotein => Lipoylprotein. Dihydrolipoylprotein + NAD+ <=> Lipoylprotein + NADH + H+ (R03815, EC 1.8.1.4). Catalysed by dihydrolipoyl dehydrogenase: Dld (138809563).
Step 4: From the substrate of step 2: Glycine + Tetrahydrofolate => Ammonia + 5,10-Methylenetetrahydrofolate. Glycine + Tetrahydrofolate + NAD+ <=> 5,10-Methylenetetrahydrofolate + Ammonia + CO2 + NADH + H+ (R01221, EC 1.4.1.27). Catalysed by glycine cleavage system P protein (glycine dehydrogenase): Gldc; dihydrolipoyl dehydrogenase: Dld.

[Further reactions]
* Sarcosine => Glycine. Sarcosine + H2O + Oxygen <=> Glycine + Formaldehyde + Hydrogen peroxide (R00610, EC 1.5.3.1). Catalysed by sarcosine oxidase / L-pipecolate oxidase: Pipox (138830719).
* Glycine <=> L-Serine. 5,10-Methylenetetrahydrofolate + Glycine + H2O <=> Tetrahydrofolate + L-Serine (R00945, EC 2.1.2.1). Catalysed by glycine hydroxymethyltransferase: Shmt2 (138803250), Shmt1 (138830810).
* L-Serine => Pyruvate. L-Serine <=> Pyruvate + Ammonia (R00220, EC 4.3.1.17, 4.3.1.19). Catalysed by L-serine/L-threonine ammonia-lyase: 138806557.
* Choline => Betaine aldehyde. Choline + Acceptor <=> Betaine aldehyde + Reduced acceptor (R01025, EC 1.1.99.1). Catalysed by choline dehydrogenase: Chdh (138824615).
* L-Threonine <=> Glycine. L-Threonine <=> Glycine + Acetaldehyde (R00751, EC 4.1.2.48). Catalysed by threonine aldolase: 138807283.
* Glycine => Glyoxylate. Glycine + H2O + Oxygen <=> Glyoxylate + Ammonia + Hydrogen peroxide (R00366, EC 1.4.3.3). Catalysed by D-amino-acid oxidase: Dao (138808435), 138829822.
* Glycine <=> Sarcosine. S-Adenosyl-L-methionine + Glycine <=> S-Adenosyl-L-homocysteine + Sarcosine (R00367, EC 2.1.1.20). Catalysed by glycine N-methyltransferase: Gnmt (138828061).
* Glycine <=> L-2-Amino-3-oxobutanoic acid. Acetyl-CoA + Glycine <=> CoA + L-2-Amino-3-oxobutanoic acid (R00371, EC 2.3.1.29). Catalysed by glycine C-acetyltransferase: Gcat (138811729).
* Aminoacetone => Methylglyoxal. Aminoacetone + H2O + Oxygen <=> Methylglyoxal + Ammonia + Hydrogen peroxide (R02529, EC 1.4.3.4). Catalysed by monoamine oxidase: Maob (138840394), 138840395.
* Glycine <=> Glyoxylate. Glycine + 2-Oxoglutarate <=> Glyoxylate + L-Glutamate (R00372, EC 2.6.1.44). Catalysed by alanine-glyoxylate transaminase / (R)-3-amino-2-methylpropionate-pyruvate transaminase: Agxt2 (138840720); alanine-glyoxylate transaminase / serine-glyoxylate transaminase / serine-pyruvate transaminase: Agxt (138813908).
* Glycine => 5-Aminolevulinate. Succinyl-CoA + Glycine <=> 5-Aminolevulinate + CoA + CO2 (R00830, EC 2.3.1.37). Catalysed by 5-aminolevulinate synthase: 138815959.
* Glycine <=> L-Allothreonine. L-Allothreonine <=> Glycine + Acetaldehyde (R06171, EC 4.1.2.48). Catalysed by threonine aldolase: 138807283.
* L-Threonine => 2-Oxobutanoate. L-Threonine <=> 2-Oxobutanoate + Ammonia (R00996, EC 4.3.1.19). Catalysed by L-serine/L-threonine ammonia-lyase: 138806557.
* L-Threonine => L-2-Amino-3-oxobutanoic acid. L-Threonine + NAD+ <=> L-2-Amino-3-oxobutanoic acid + NADH + H+ (R01465, EC 1.1.1.103). Catalysed by threonine 3-dehydrogenase: 138823085.
* L-Serine <=> Hydroxypyruvate. L-Serine + Pyruvate <=> Hydroxypyruvate + L-Alanine (R00585, EC 2.6.1.51). Catalysed by alanine-glyoxylate transaminase / serine-glyoxylate transaminase / serine-pyruvate transaminase: Agxt.
* L-Serine <=> Glycine. L-Serine + Glyoxylate <=> Hydroxypyruvate + Glycine (R00588, EC 2.6.1.45). Catalysed by alanine-glyoxylate transaminase / serine-glyoxylate transaminase / serine-pyruvate transaminase: Agxt.
* L-Serine <=> D-Serine (R00589, EC 5.1.1.18). Catalysed by serine racemase: Srr (138830775).
* L-Serine => L-Cysteine. L-Serine + Hydrogen sulfide <=> L-Cysteine + H2O (R00891, EC 4.2.1.22). Catalysed by cystathionine beta-synthase: Cbs.
* D-Glycerate <=> Hydroxypyruvate. D-Glycerate + NAD+ <=> Hydroxypyruvate + NADH + H+ (R01388, EC 1.1.1.81). Catalysed by glyoxylate/hydroxypyruvate reductase: 138807551, Grhpr (138818887).
* D-Glycerate <=> Hydroxypyruvate. D-Glycerate + NADP+ <=> Hydroxypyruvate + NADPH + H+ (R01392, EC 1.1.1.79, 1.1.1.81). Catalysed by glyoxylate/hydroxypyruvate reductase: 138807551, Grhpr.
* D-Glycerate => 2-Phospho-D-glycerate. D-Glycerate + ATP <=> 2-Phospho-D-glycerate + ADP (R08572, EC 2.7.1.165). Catalysed by glycerate 2-kinase: 138815966.
* 2-Phospho-D-glycerate <=> 3-Phospho-D-glycerate (R01518, EC 5.4.2.11). Catalysed by bisphosphoglycerate/phosphoglycerate mutase: Bpgm (138809811).

[Modules complete in this genome]
* Serine biosynthesis, glycerate-3P => serine (M00020)
* Cysteine biosynthesis, homocysteine + serine => cysteine (M00338)
* Creatine pathway (M00047)
* Betaine metabolism, animals, betaine => glycine (M00974)
